Organism: Flavobacterium salmonis. Proteins placed by automatic annotation (unreviewed entries).

Sub-pathway: glutaryl-CoA from L-lysine
Step 6 of 6: dihydrolipoyllysine-residue succinyltransferase (EC 2.3.1.61). Genes: FLAT13_00762 (A0A6V6YQF2)
  N(6)-[(R)-dihydrolipoyl]-L-lysyl-[protein] + succinyl-CoA = N(6)-[(R)-S(8)-succinyldihydrolipoyl]-L-lysyl-[protein] + CoA [RHEA:15213]

Pathway: L-lysine degradation via saccharopine pathway (amino-acid degradation) in Flavobacterium salmonis.
